Amino acid metabolism > amino acid racemization > PLP-dependent serine racemase
Chenopodium quinoa, MapMan bin assignment (PLAZA 5.0)

Identifier: 4.3.1
Parent bin: Amino acid metabolism > amino acid racemization

Genes assigned to this bin (2):
- AUR62010596
- LOC110702457 (serine racemase-like)
